# Vesicle trafficking > anterograde trafficking > protein cargo receptor activities > membrane protein cargo receptor (CNIH)

Organism: Beta vulgaris subsp. vulgaris
Source: MapMan bin assignment (MapMan store resource 534)

Genes assigned to this bin (2):
- bv5_101860_cuxd
- bv3_060880_rceh

Identifier: 22.1.2.2
Parent bin: Vesicle trafficking > anterograde trafficking > protein cargo receptor activities
